A KEGG organism pathway
Organism: Serratia nematodiphila (Prokaryotes > Bacteria > Enterobacteria > Serratia)
Derived from the reference map by orthology, which does not show that the pathway is active here.

Reaction sequence 1:
1) Catechol => cis,cis-Muconate. Catechol + Oxygen <=> cis,cis-Muconate (R00817, EC 1.13.11.1). Catalysed by catechol 1,2-dioxygenase: catA (NLX84_15340).
2) cis,cis-Muconate <=> (S)-5-Oxo-2,5-dihydrofuran-2-acetate (R06989, EC 5.5.1.1). Catalysed by muconate cycloisomerase: NLX84_15330.
3) (S)-5-Oxo-2,5-dihydrofuran-2-acetate <=> 2-Oxo-2,3-dihydrofuran-5-acetate (R06990, EC 5.3.3.4). Catalysed by muconolactone D-isomerase: catC (NLX84_15335).
4) 2-Oxo-2,3-dihydrofuran-5-acetate => 3-Oxoadipate. 2-Oxo-2,3-dihydrofuran-5-acetate + H2O <=> 3-Oxoadipate (R02991, EC 3.1.1.24). Catalysed by 3-oxoadipate enol-lactonase: pcaD (NLX84_15325).

Further reactions:
  Cyclohexane-1-carboxylate => trans-4-Hydroxycyclohexanecarboxylate. Cyclohexane-1-carboxylate + 2 Reduced ferredoxin + Oxygen + 2 H+ <=> trans-4-Hydroxycyclohexanecarboxylate + 2 Oxidized ferredoxin + H2O (R13327, EC 1.14.15.40). Catalysed by 3-phenylpropionate/trans-cinnamate dioxygenase ferredoxin reductase component: NLX84_20680; ferredoxin, 2Fe-2S: fdx (NLX84_18695).
  2-Hydroxymuconate <=> gamma-Oxalocrotonate (R03966, EC 5.3.2.6). Catalysed by 4-oxalocrotonate tautomerase: NLX84_07655, NLX84_10420.
  3-Oxoadipate => 3-Oxoadipyl-CoA. Succinyl-CoA + 3-Oxoadipate <=> Succinate + 3-Oxoadipyl-CoA (R02990, EC 2.8.3.6). Catalysed by 3-oxoadipate CoA-transferase, alpha subunit: NLX84_15310; 3-oxoadipate CoA-transferase, beta subunit: NLX84_15315.
  3-Oxoadipyl-CoA => Succinyl-CoA + Acetyl-CoA. Succinyl-CoA + Acetyl-CoA <=> CoA + 3-Oxoadipyl-CoA (R00829, EC 2.3.1.16, 2.3.1.174). Catalysed by acetyl-CoA acyltransferase: fadA (NLX84_01025), fadI (NLX84_17480); 3-oxoadipyl-CoA thiolase: pcaF (NLX84_15320).
  2-Carboxy-2,5-dihydro-5-oxofuran-2-acetate <=> 2-Oxo-2,3-dihydrofuran-5-acetate. 2-Carboxy-2,5-dihydro-5-oxofuran-2-acetate <=> 2-Oxo-2,3-dihydrofuran-5-acetate + CO2 (R03470, EC 4.1.1.44). Catalysed by 4-carboxymuconolactone decarboxylase: NLX84_07245.
  3-Hydroxypimeloyl-CoA => 3-Oxopimeloyl-CoA. 3-Hydroxypimeloyl-CoA + NAD+ <=> 3-Oxopimeloyl-CoA + NADH + H+ (R05305, EC 1.1.1.35). Catalysed by 3-hydroxyacyl-CoA dehydrogenase / enoyl-CoA hydratase / 3-hydroxybutyryl-CoA epimerase / enoyl-CoA isomerase: fadB (NLX84_01030).
  3-Oxopimeloyl-CoA => Glutaryl-CoA. 3-Oxopimeloyl-CoA + CoA <=> Glutaryl-CoA + Acetyl-CoA (R05586, EC 2.3.1.16). Catalysed by acetyl-CoA acyltransferase: fadA, fadI.
  Crotonoyl-CoA => (S)-3-Hydroxybutanoyl-CoA. (S)-3-Hydroxybutanoyl-CoA <=> Crotonoyl-CoA + H2O (R03026, EC 4.2.1.17). Catalysed by enoyl-CoA hydratase: NLX84_15545; 3-hydroxyacyl-CoA dehydrogenase / enoyl-CoA hydratase / 3-hydroxybutyryl-CoA epimerase / enoyl-CoA isomerase: fadB.
  (S)-3-Hydroxybutanoyl-CoA => Acetoacetyl-CoA. (S)-3-Hydroxybutanoyl-CoA + NADP+ <=> Acetoacetyl-CoA + NADPH + H+ (R01976, EC 1.1.1.157). Catalysed by 3-hydroxybutyryl-CoA dehydrogenase: NLX84_02585, NLX84_08990, NLX84_15555.
  Acetoacetyl-CoA => Acetyl-CoA. 2 Acetyl-CoA <=> CoA + Acetoacetyl-CoA (R00238, EC 2.3.1.16, 2.3.1.9). Catalysed by acetyl-CoA C-acetyltransferase: NLX84_02580; acetyl-CoA acyltransferase: fadA, fadI.
  Benzoate => (1R,6S)-1,6-Dihydroxycyclohexa-2,4-diene-1-carboxylate. Benzoate + NADH + H+ + Oxygen <=> (1R,6S)-1,6-Dihydroxycyclohexa-2,4-diene-1-carboxylate + NAD+ (R05621, EC 1.14.12.10). Catalysed by benzoate/toluate 1,2-dioxygenase subunit alpha: NLX84_15345; benzoate/toluate 1,2-dioxygenase subunit beta: benB (NLX84_15350); benzoate/toluate 1,2-dioxygenase reductase component: benC (NLX84_15355).
  (1R,6S)-1,6-Dihydroxycyclohexa-2,4-diene-1-carboxylate => Catechol. (1R,6S)-1,6-Dihydroxycyclohexa-2,4-diene-1-carboxylate + NAD+ <=> Catechol + NADH + CO2 + H+ (R00813, EC 1.3.1.25). Catalysed by dihydroxycyclohexadiene carboxylate dehydrogenase: benD (NLX84_15360).
  Benzoate => (1R,6S)-1,6-Dihydroxycyclohexa-2,4-diene-1-carboxylate. Benzoate + NADPH + H+ + Oxygen <=> (1R,6S)-1,6-Dihydroxycyclohexa-2,4-diene-1-carboxylate + NADP+ (R05622, EC 1.14.12.10). Catalysed by benzoate/toluate 1,2-dioxygenase subunit alpha: NLX84_15345; benzoate/toluate 1,2-dioxygenase subunit beta: benB; benzoate/toluate 1,2-dioxygenase reductase component: benC.

This pathway is Benzoate degradation - Serratia nematodiphila.
KEGG pathway snem00362
Class: Metabolism > Xenobiotics biodegradation and metabolism

Modules complete in this genome:
  Benzoate degradation, benzoate => catechol / methylbenzoate => methylcatechol (M00551)
  Catechol ortho-cleavage, catechol => 3-oxoadipate (M00568)
